One subsystem of AGORA2 Lachnospiraceae nov ERR1022431, a genome-scale metabolic model of Lachnospiraceae nov ERR1022431, version 2.01: 77 reactions and 4 genes.
Reactions are grouped by the subsystem they have in other AGORA2 strains.

reaction | equation | compartment | EC | gene rule | PMID
3-oxoacyl-[acyl-carrier-protein] synthase (n-C10:0) | proton + Malonyl-[acyl-carrier protein] + Octanoyl-ACP (n-C8:0ACP) → 3-Oxodecanoyl-[acyl-carrier protein] + acyl carrier protein + Carbon dioxide | cytoplasm | 2.3.1.41 | ERR1022431.contigs.RAST.CDS.3795 and ERR1022431.contigs.RAST.CDS.1155 | -
3-oxoacyl-[acyl-carrier-protein] reductase (n-C10:0) | 3-Oxodecanoyl-[acyl-carrier protein] + proton + Nicotinamide adenine dinucleotide phosphate - reduced ⇌ (R)-3-Hydroxydecanoyl-[acyl-carrier protein] + Nicotinamide adenine dinucleotide phosphate | cytoplasm | 1.1.1.100 | ERR1022431.contigs.RAST.CDS.1154 or ERR1022431.contigs.RAST.CDS.1489 | -
10-methyl-undecanoyl-ACPmalonyl-[acyl-carrier-protein] C-acyltransferase (decarboxylating) | 10-methyl-undecanoyl-ACP + proton + Malonyl-[acyl-carrier protein] → 12-methyl-3-oxo-tridecanoyl-ACP + acyl carrier protein + Carbon dioxide | cytoplasm | 2.3.1.41 | ERR1022431.contigs.RAST.CDS.3795 and ERR1022431.contigs.RAST.CDS.1155 | -
12-methyl-3-oxo-tridecanoyl-ACPNADP+ oxidoreductase | 12-methyl-3-oxo-tridecanoyl-ACP + proton + Nicotinamide adenine dinucleotide phosphate - reduced ⇌ 12-methyl-3-hydroxy-tridecanoyl-ACP + Nicotinamide adenine dinucleotide phosphate | cytoplasm | 1.1.1.100 | ERR1022431.contigs.RAST.CDS.1489 or ERR1022431.contigs.RAST.CDS.1154 | -
3-oxoacyl-[acyl-carrier-protein] synthase (n-C12:0) | Decanoyl-ACP (n-C10:0ACP) + proton + Malonyl-[acyl-carrier protein] → 3-Oxododecanoyl-[acyl-carrier protein] + acyl carrier protein + Carbon dioxide | cytoplasm | 2.3.1.41 | ERR1022431.contigs.RAST.CDS.3795 and ERR1022431.contigs.RAST.CDS.1155 | -
3-oxoacyl-[acyl-carrier-protein] reductase (n-C12:0) | 3-Oxododecanoyl-[acyl-carrier protein] + proton + Nicotinamide adenine dinucleotide phosphate - reduced ⇌ (R)-3-Hydroxydodecanoyl-[acyl-carrier protein] + Nicotinamide adenine dinucleotide phosphate | cytoplasm | 1.1.1.100 | ERR1022431.contigs.RAST.CDS.1154 or ERR1022431.contigs.RAST.CDS.1489 | -
12-methyl-tridecanoyl-ACPmalonyl-[acyl-carrier-protein] C-acyltransferase (decarboxylating) | 12-methyl-tridecanoyl-ACP + proton + Malonyl-[acyl-carrier protein] → 14-methyl-3-oxo-pentadecanoyl-ACP + acyl carrier protein + Carbon dioxide | cytoplasm | 2.3.1.41 | ERR1022431.contigs.RAST.CDS.3795 and ERR1022431.contigs.RAST.CDS.1155 | -
14-methyl-3-oxo-pentadecanoyl-ACPNADP+ oxidoreductase | 14-methyl-3-oxo-pentadecanoyl-ACP + proton + Nicotinamide adenine dinucleotide phosphate - reduced ⇌ 14-methyl-3-hydroxy-pentadecanoyl-ACP + Nicotinamide adenine dinucleotide phosphate | cytoplasm | 1.1.1.100 | ERR1022431.contigs.RAST.CDS.1154 or ERR1022431.contigs.RAST.CDS.1489 | -
3-oxoacyl-[acyl-carrier-protein] synthase (n-C14:0) | Dodecanoyl-ACP (n-C12:0ACP) + proton + Malonyl-[acyl-carrier protein] → 3-Oxotetradecanoyl-[acyl-carrier protein] + acyl carrier protein + Carbon dioxide | cytoplasm | 2.3.1.41 | ERR1022431.contigs.RAST.CDS.3795 and ERR1022431.contigs.RAST.CDS.1155 | -
3-oxoacyl-[acyl-carrier-protein] reductase (n-C14:0) | 3-Oxotetradecanoyl-[acyl-carrier protein] + proton + Nicotinamide adenine dinucleotide phosphate - reduced ⇌ (R)-3-Hydroxytetradecanoyl-[acyl-carrier protein] + Nicotinamide adenine dinucleotide phosphate | cytoplasm | 1.1.1.100 | ERR1022431.contigs.RAST.CDS.1154 or ERR1022431.contigs.RAST.CDS.1489 | -
3-oxoacyl-[acyl-carrier-protein] synthase (n-C16:0) | proton + Malonyl-[acyl-carrier protein] + Myristoyl-ACP (n-C14:0ACP) → 3-Oxohexadecanoyl-[acyl-carrier protein] + acyl carrier protein + Carbon dioxide | cytoplasm | 2.3.1.41 | ERR1022431.contigs.RAST.CDS.3795 and ERR1022431.contigs.RAST.CDS.1155 | -
3-oxoacyl-[acyl-carrier-protein] reductase (n-C16:0) | 3-Oxohexadecanoyl-[acyl-carrier protein] + proton + Nicotinamide adenine dinucleotide phosphate - reduced ⇌ R-3-hydroxypalmitoyl-[acyl-carrier protein] + Nicotinamide adenine dinucleotide phosphate | cytoplasm | 1.1.1.100 | ERR1022431.contigs.RAST.CDS.1154 or ERR1022431.contigs.RAST.CDS.1489 | -
3-oxoacyl-[acyl-carrier-protein] synthase (n-C18:0) | proton + Malonyl-[acyl-carrier protein] + Palmitoyl-ACP (n-C16:0ACP) → 3-Oxooctadecanoyl-[acyl-carrier protein] + acyl carrier protein + Carbon dioxide | cytoplasm | 2.3.1.41 | ERR1022431.contigs.RAST.CDS.3795 and ERR1022431.contigs.RAST.CDS.1155 | -
3-oxoacyl-[acyl-carrier-protein] reductase (n-C18:0) | 3-Oxooctadecanoyl-[acyl-carrier protein] + proton + Nicotinamide adenine dinucleotide phosphate - reduced ⇌ (R)-3-Hydroxyoctadecanoyl-[acyl-carrier protein] + Nicotinamide adenine dinucleotide phosphate | cytoplasm | 1.1.1.100 | ERR1022431.contigs.RAST.CDS.1154 or ERR1022431.contigs.RAST.CDS.1489 | -
2-methylpropionyl-ACPmalonyl-[acyl-carrier-protein] C-acyltransferase (decarboxylating) | 2-methylpropionyl-ACP,isobutyryl-ACP + proton + Malonyl-[acyl-carrier protein] → 4-methyl-3-oxo-pentanoyl-ACP + acyl carrier protein + Carbon dioxide | cytoplasm | 2.3.1.41 | ERR1022431.contigs.RAST.CDS.3795 and ERR1022431.contigs.RAST.CDS.1155 | -
4-methyl-3-oxo-pentanoyl-ACPNADP+ oxidoreductase | 4-methyl-3-oxo-pentanoyl-ACP + proton + Nicotinamide adenine dinucleotide phosphate - reduced ⇌ 4-methyl-3-hydroxy-pentanoyl-ACP + Nicotinamide adenine dinucleotide phosphate | cytoplasm | 1.1.1.100 | ERR1022431.contigs.RAST.CDS.1154 or ERR1022431.contigs.RAST.CDS.1489 | -
3-methylbutanoyl-ACPmalonyl-[acyl-carrier-protein] C-acyltransferase (decarboxylating) | 3-methylbutanoyl-ACP,isovaleryl-ACP + proton + Malonyl-[acyl-carrier protein] → 5-methyl-3-oxo-hexanoyl-ACP + acyl carrier protein + Carbon dioxide | cytoplasm | 2.3.1.41 | ERR1022431.contigs.RAST.CDS.1155 and ERR1022431.contigs.RAST.CDS.3795 | -
5-methyl-3-oxo-hexanoyl-ACPNADP+ oxidoreductase | 5-methyl-3-oxo-hexanoyl-ACP + proton + Nicotinamide adenine dinucleotide phosphate - reduced ⇌ 5-methyl-3-hydroxy-hexanoyl-ACP + Nicotinamide adenine dinucleotide phosphate | cytoplasm | 1.1.1.100 | ERR1022431.contigs.RAST.CDS.1489 or ERR1022431.contigs.RAST.CDS.1154 | -
5-methyl-3-hydroxy-hexanoyl-ACP hydro-lyase | 5-methyl-3-hydroxy-hexanoyl-ACP → 5-methyl-trans-hex-2-enoyl-ACP + Water | cytoplasm | 4.2.1.59 | - | -
5-methyl-trans-hex-2-enoyl-ACPNAD+ oxidoreductase (A-specific) | 5-methyl-trans-hex-2-enoyl-ACP + proton + Nicotinamide adenine dinucleotide - reduced → 5-methyl-hexanoyl-ACP + Nicotinamide adenine dinucleotide | cytoplasm | 1.3.1.9 | - | -
5-methyl-hexanoyl-ACPmalonyl-[acyl-carrier-protein] C-acyltransferase (decarboxylating) | 5-methyl-hexanoyl-ACP + proton + Malonyl-[acyl-carrier protein] → 7-methyl-3-oxo-octanoyl-ACP + acyl carrier protein + Carbon dioxide | cytoplasm | 2.3.1.41 | ERR1022431.contigs.RAST.CDS.3795 and ERR1022431.contigs.RAST.CDS.1155 | -
7-methyl-3-oxo-octanoyl-ACPNADP+ oxidoreductase | 7-methyl-3-oxo-octanoyl-ACP + proton + Nicotinamide adenine dinucleotide phosphate - reduced ⇌ 7-methyl-3-hydroxy-octanoyl-ACP + Nicotinamide adenine dinucleotide phosphate | cytoplasm | 1.1.1.100 | ERR1022431.contigs.RAST.CDS.1489 or ERR1022431.contigs.RAST.CDS.1154 | -
7-methyl-3-hydroxy-octanoyl-ACP hydro-lyase | 7-methyl-3-hydroxy-octanoyl-ACP → 7-methyl-trans-oct-2-enoyl-ACP + Water | cytoplasm | 4.2.1.59 | - | -
7-methyl-trans-oct-2-enoyl-ACPNAD+ oxidoreductase (A-specific) | 7-methyl-trans-oct-2-enoyl-ACP + proton + Nicotinamide adenine dinucleotide - reduced → 7-methyl-octanoyl-ACP + Nicotinamide adenine dinucleotide | cytoplasm | 1.3.1.9 | - | -
7-methyl-octanoyl-ACPmalonyl-[acyl-carrier-protein] C-acyltransferase (decarboxylating) | 7-methyl-octanoyl-ACP + proton + Malonyl-[acyl-carrier protein] → 9-methyl-3-oxo-decanoyl-ACP + acyl carrier protein + Carbon dioxide | cytoplasm | 2.3.1.41 | ERR1022431.contigs.RAST.CDS.3795 and ERR1022431.contigs.RAST.CDS.1155 | -
9-methyl-3-oxo-decanoyl-ACPNADP+ oxidoreductase | 9-methyl-3-oxo-decanoyl-ACP + proton + Nicotinamide adenine dinucleotide phosphate - reduced ⇌ 9-methyl-3-hydroxy-decanoyl-ACP + Nicotinamide adenine dinucleotide phosphate | cytoplasm | 1.1.1.100 | ERR1022431.contigs.RAST.CDS.1489 or ERR1022431.contigs.RAST.CDS.1154 | -
9-methyl-3-hydroxy-decanoyl-ACP hydro-lyase | 9-methyl-3-hydroxy-decanoyl-ACP → 9-methyl-trans-dec-2-enoyl-ACP + Water | cytoplasm | 4.2.1.59 | - | -
9-methyl-trans-dec-2-enoyl-ACPNAD+ oxidoreductase (A-specific) | 9-methyl-trans-dec-2-enoyl-ACP + proton + Nicotinamide adenine dinucleotide - reduced → 9-methyl-decanoyl-ACP + Nicotinamide adenine dinucleotide | cytoplasm | 1.3.1.9 | - | -
9-methyl-decanoyl-ACPmalonyl-[acyl-carrier-protein] C-acyltransferase (decarboxylating) | 9-methyl-decanoyl-ACP + proton + Malonyl-[acyl-carrier protein] → 11-methyl-3-oxo-dodecanoyl-ACP + acyl carrier protein + Carbon dioxide | cytoplasm | 2.3.1.41 | ERR1022431.contigs.RAST.CDS.1155 and ERR1022431.contigs.RAST.CDS.3795 | -
11-methyl-3-oxo-dodecanoyl-ACPNADP+ oxidoreductase | 11-methyl-3-oxo-dodecanoyl-ACP + proton + Nicotinamide adenine dinucleotide phosphate - reduced ⇌ 11-methyl-3-hydroxy-dodecanoyl-ACP + Nicotinamide adenine dinucleotide phosphate | cytoplasm | 1.1.1.100 | ERR1022431.contigs.RAST.CDS.1489 or ERR1022431.contigs.RAST.CDS.1154 | -
11-methyl-3-hydroxy-dodecanoyl-ACP hydro-lyase | 11-methyl-3-hydroxy-dodecanoyl-ACP → 11-methyl-trans-dodec-2-enoyl-ACP + Water | cytoplasm | 4.2.1.59 | - | -
11-methyl-trans-dodec-2-enoyl-ACPNAD+ oxidoreductase (A-specific) | 11-methyl-trans-dodec-2-enoyl-ACP + proton + Nicotinamide adenine dinucleotide - reduced → 11-methyl-dodecanoyl-ACP + Nicotinamide adenine dinucleotide | cytoplasm | 1.3.1.9 | - | -
11-methyl-dodecanoyl-ACPmalonyl-[acyl-carrier-protein] C-acyltransferase (decarboxylating) | 11-methyl-dodecanoyl-ACP + proton + Malonyl-[acyl-carrier protein] → 13-methyl-3-oxo-tetra-decanoyl-ACP + acyl carrier protein + Carbon dioxide | cytoplasm | 2.3.1.41 | ERR1022431.contigs.RAST.CDS.3795 and ERR1022431.contigs.RAST.CDS.1155 | -
13-methyl-3-oxo-tetra-decanoyl-ACPNADP+ oxidoreductase | 13-methyl-3-oxo-tetra-decanoyl-ACP + proton + Nicotinamide adenine dinucleotide phosphate - reduced ⇌ 13-methyl-3-hydroxy-tetra-decanoyl-ACP + Nicotinamide adenine dinucleotide phosphate | cytoplasm | 1.1.1.100 | ERR1022431.contigs.RAST.CDS.1154 or ERR1022431.contigs.RAST.CDS.1489 | -
13-methyl-3-hydroxy-tetra-decanoyl-ACP hydro-lyase | 13-methyl-3-hydroxy-tetra-decanoyl-ACP → 13-methyl-trans-tetra-dec-2-enoyl-ACP + Water | cytoplasm | 4.2.1.59 | - | -
13-methyl-trans-tetra-dec-2-enoyl-ACPNAD+ oxidoreductase (A-specific) | 13-methyl-trans-tetra-dec-2-enoyl-ACP + proton + Nicotinamide adenine dinucleotide - reduced → 13-methyl-tetra-decanoyl-ACP + Nicotinamide adenine dinucleotide | cytoplasm | 1.3.1.9 | - | -
13-methyl-tetra-decanoyl-ACPmalonyl-[acyl-carrier-protein] C-acyltransferase (decarboxylating) | 13-methyl-tetra-decanoyl-ACP + proton + Malonyl-[acyl-carrier protein] → 15-methyl-3-oxo-hexa-decanoyl-ACP + acyl carrier protein + Carbon dioxide | cytoplasm | 2.3.1.41 | ERR1022431.contigs.RAST.CDS.3795 and ERR1022431.contigs.RAST.CDS.1155 | -
15-methyl-3-oxo-hexa-decanoyl-ACPNADP+ oxidoreductase | 15-methyl-3-oxo-hexa-decanoyl-ACP + proton + Nicotinamide adenine dinucleotide phosphate - reduced ⇌ 15-methyl-3-hydroxy-hexa-decanoyl-ACP + Nicotinamide adenine dinucleotide phosphate | cytoplasm | 1.1.1.100 | ERR1022431.contigs.RAST.CDS.1489 or ERR1022431.contigs.RAST.CDS.1154 | -
15-methyl-3-hydroxy-hexa-decanoyl-ACP hydro-lyase | 15-methyl-3-hydroxy-hexa-decanoyl-ACP → 15-methyl-trans-hexa-dec-2-enoyl-ACP + Water | cytoplasm | 4.2.1.59 | - | -
15-methyl-trans-hexa-dec-2-enoyl-ACPNAD+ oxidoreductase (A-specific) | 15-methyl-trans-hexa-dec-2-enoyl-ACP + proton + Nicotinamide adenine dinucleotide - reduced → 15-methyl-hexa-decanoyl-ACP + Nicotinamide adenine dinucleotide | cytoplasm | 1.3.1.9 | - | -
4-methyl-3-oxo-hexanoyl-ACPmalonyl-[acyl-carrier-protein] C-acyltransferase (decarboxylating) | 2-methylbutanoyl-ACP,2-methylbutyryl-ACP + proton + Malonyl-[acyl-carrier protein] → 4-methyl-3-oxo-hexanoyl-ACP + acyl carrier protein + Carbon dioxide | cytoplasm | 2.3.1.41 | ERR1022431.contigs.RAST.CDS.3795 and ERR1022431.contigs.RAST.CDS.1155 | -
4-methyl-3-oxo-hexanoyl-ACPNADP+ oxidoreductase | 4-methyl-3-oxo-hexanoyl-ACP + proton + Nicotinamide adenine dinucleotide phosphate - reduced ⇌ 4-methyl-3-hydroxy-hexanoyl-ACP + Nicotinamide adenine dinucleotide phosphate | cytoplasm | 1.1.1.100 | ERR1022431.contigs.RAST.CDS.1489 or ERR1022431.contigs.RAST.CDS.1154 | -
4-methyl-3-hydroxy-hexanoyl-ACP hydro-lyase | 4-methyl-3-hydroxy-hexanoyl-ACP → 4-methyl-trans-hex-2-enoyl-ACP + Water | cytoplasm | 4.2.1.59 | - | -
4-methyl-trans-hex-2-enoyl-ACPNAD+ oxidoreductase (A-specific) | 4-methyl-trans-hex-2-enoyl-ACP + proton + Nicotinamide adenine dinucleotide - reduced → 4-methyl-hexanoyl-ACP + Nicotinamide adenine dinucleotide | cytoplasm | 1.3.1.9 | - | -
4-methyl-hexanoyl-ACPmalonyl-[acyl-carrier-protein] C-acyltransferase (decarboxylating) | 4-methyl-hexanoyl-ACP + proton + Malonyl-[acyl-carrier protein] → 6-methyl-3-oxo-octanoyl-ACP + acyl carrier protein + Carbon dioxide | cytoplasm | 2.3.1.41 | ERR1022431.contigs.RAST.CDS.1155 and ERR1022431.contigs.RAST.CDS.3795 | -
6-methyl-3-oxo-octanoyl-ACPNADP+ oxidoreductase | 6-methyl-3-oxo-octanoyl-ACP + proton + Nicotinamide adenine dinucleotide phosphate - reduced ⇌ 6-methyl-3-hydroxy-octanoyl-ACP + Nicotinamide adenine dinucleotide phosphate | cytoplasm | 1.1.1.100 | ERR1022431.contigs.RAST.CDS.1489 or ERR1022431.contigs.RAST.CDS.1154 | -
6-methyl-3-hydroxy-octanoyl-ACP hydro-lyase | 6-methyl-3-hydroxy-octanoyl-ACP → 6-methyl-trans-oct-2-enoyl-ACP + Water | cytoplasm | 4.2.1.59 | - | -
6-methyl-trans-oct-2-enoyl-ACPNAD+ oxidoreductase (A-specific) | 6-methyl-trans-oct-2-enoyl-ACP + proton + Nicotinamide adenine dinucleotide - reduced → 6-methyl-octanoyl-ACP + Nicotinamide adenine dinucleotide | cytoplasm | 1.3.1.9 | - | -
6-methyl-octanoyl-ACPmalonyl-[acyl-carrier-protein] C-acyltransferase (decarboxylating) | 6-methyl-octanoyl-ACP + proton + Malonyl-[acyl-carrier protein] → 8-methyl-3-oxo-decanoyl-ACP + acyl carrier protein + Carbon dioxide | cytoplasm | 2.3.1.41 | ERR1022431.contigs.RAST.CDS.1155 and ERR1022431.contigs.RAST.CDS.3795 | -
8-methyl-3-oxo-decanoyl-ACPNADP+ oxidoreductase | 8-methyl-3-oxo-decanoyl-ACP + proton + Nicotinamide adenine dinucleotide phosphate - reduced ⇌ 8-methyl-3-hydroxy-decanoyl-ACP + Nicotinamide adenine dinucleotide phosphate | cytoplasm | 1.1.1.100 | ERR1022431.contigs.RAST.CDS.1154 or ERR1022431.contigs.RAST.CDS.1489 | -
8-methyl-3-hydroxy-decanoyl-ACP hydro-lyase | 8-methyl-3-hydroxy-decanoyl-ACP → 8-methyl-trans-dec-2-enoyl-ACP + Water | cytoplasm | 4.2.1.59 | - | -
8-methyl-trans-dec-2-enoyl-ACPNAD+ oxidoreductase (A-specific) | 8-methyl-trans-dec-2-enoyl-ACP + proton + Nicotinamide adenine dinucleotide - reduced → 8-methyl-decanoyl-ACP + Nicotinamide adenine dinucleotide | cytoplasm | 1.3.1.9 | - | -
8-methyl-decanoyl-ACPmalonyl-[acyl-carrier-protein] C-acyltransferase (decarboxylating) | 8-methyl-decanoyl-ACP + proton + Malonyl-[acyl-carrier protein] → 10-methyl-3-oxo-dodecanoyl-ACP + acyl carrier protein + Carbon dioxide | cytoplasm | 2.3.1.41 | ERR1022431.contigs.RAST.CDS.3795 and ERR1022431.contigs.RAST.CDS.1155 | -
10-methyl-3-oxo-dodecanoyl-ACPNADP+ oxidoreductase | 10-methyl-3-oxo-dodecanoyl-ACP + proton + Nicotinamide adenine dinucleotide phosphate - reduced ⇌ 10-methyl-3-hydroxy-dodecanoyl-ACP + Nicotinamide adenine dinucleotide phosphate | cytoplasm | 1.1.1.100 | ERR1022431.contigs.RAST.CDS.1154 or ERR1022431.contigs.RAST.CDS.1489 | -
10-methyl-3-hydroxy-dodecanoyl-ACP hydro-lyase | 10-methyl-3-hydroxy-dodecanoyl-ACP → 10-methyl-trans-dodec-2-enoyl-ACP + Water | cytoplasm | 4.2.1.59 | - | -
10-methyl-trans-dodec-2-enoyl-ACPNAD+ oxidoreductase (A-specific) | 10-methyl-trans-dodec-2-enoyl-ACP + proton + Nicotinamide adenine dinucleotide - reduced → 10-methyl-dodecanoyl-ACP + Nicotinamide adenine dinucleotide | cytoplasm | 1.3.1.9 | - | -
10-methyl-dodecanoyl-ACPmalonyl-[acyl-carrier-protein] C-acyltransferase (decarboxylating) | 10-methyl-dodecanoyl-ACP + proton + Malonyl-[acyl-carrier protein] → 12-methyl-3-oxo-tetra-decanoyl-ACP + acyl carrier protein + Carbon dioxide | cytoplasm | 2.3.1.41 | ERR1022431.contigs.RAST.CDS.3795 and ERR1022431.contigs.RAST.CDS.1155 | -
12-methyl-3-oxo-tetra-decanoyl-ACPNADP+ oxidoreductase | 12-methyl-3-oxo-tetra-decanoyl-ACP + proton + Nicotinamide adenine dinucleotide phosphate - reduced ⇌ 12-methyl-3-hydroxy-tetra-decanoyl-ACP + Nicotinamide adenine dinucleotide phosphate | cytoplasm | 1.1.1.100 | ERR1022431.contigs.RAST.CDS.1154 or ERR1022431.contigs.RAST.CDS.1489 | -
12-methyl-3-hydroxy-tetra-decanoyl-ACP hydro-lyase | 12-methyl-3-hydroxy-tetra-decanoyl-ACP → 12-methyl-trans-tetra-dec-2-enoyl-ACP + Water | cytoplasm | 4.2.1.59 | - | -
12-methyl-trans-tetra-dec-2-enoyl-ACPNAD+ oxidoreductase (A-specific) | 12-methyl-trans-tetra-dec-2-enoyl-ACP + proton + Nicotinamide adenine dinucleotide - reduced → 12-methyl-tetra-decanoyl-ACP + Nicotinamide adenine dinucleotide | cytoplasm | 1.3.1.9 | - | -
12-methyl-tetra-decanoyl-ACPmalonyl-[acyl-carrier-protein] C-acyltransferase (decarboxylating) | 12-methyl-tetra-decanoyl-ACP + proton + Malonyl-[acyl-carrier protein] → 14-methyl-3-oxo-hexa-decanoyl-ACP + acyl carrier protein + Carbon dioxide | cytoplasm | 2.3.1.41 | ERR1022431.contigs.RAST.CDS.3795 and ERR1022431.contigs.RAST.CDS.1155 | -
14-methyl-3-oxo-hexa-decanoyl-ACPNADP+ oxidoreductase | 14-methyl-3-oxo-hexa-decanoyl-ACP + proton + Nicotinamide adenine dinucleotide phosphate - reduced ⇌ 14-methyl-3-hydroxy-hexa-decanoyl-ACP + Nicotinamide adenine dinucleotide phosphate | cytoplasm | 1.1.1.100 | ERR1022431.contigs.RAST.CDS.1489 or ERR1022431.contigs.RAST.CDS.1154 | -
14-methyl-3-hydroxy-hexa-decanoyl-ACP hydro-lyase | 14-methyl-3-hydroxy-hexa-decanoyl-ACP → 14-methyl-trans-hexa-dec-2-enoyl-ACP + Water | cytoplasm | 4.2.1.59 | - | -
14-methyl-trans-hexa-dec-2-enoyl-ACPNAD+ oxidoreductase (A-specific) | 14-methyl-trans-hexa-dec-2-enoyl-ACP + proton + Nicotinamide adenine dinucleotide - reduced → 14-methyl-hexa-decanoyl-ACP + Nicotinamide adenine dinucleotide | cytoplasm | 1.3.1.9 | - | -
4-methyl-pentanoyl-ACPmalonyl-[acyl-carrier-protein] C-acyltransferase (decarboxylating) | 4-methyl-pentanoyl-ACP + proton + Malonyl-[acyl-carrier protein] → 6-methyl-3-oxo-heptanoyl-ACP + acyl carrier protein + Carbon dioxide | cytoplasm | 2.3.1.41 | ERR1022431.contigs.RAST.CDS.3795 and ERR1022431.contigs.RAST.CDS.1155 | -
6-methyl-3-oxo-heptanoyl-ACPNADP+ oxidoreductase | 6-methyl-3-oxo-heptanoyl-ACP + proton + Nicotinamide adenine dinucleotide phosphate - reduced ⇌ 6-methyl-3-hydroxy-heptanoyl-ACP + Nicotinamide adenine dinucleotide phosphate | cytoplasm | 1.1.1.100 | ERR1022431.contigs.RAST.CDS.1489 or ERR1022431.contigs.RAST.CDS.1154 | -
3-oxoacyl-[acyl-carrier-protein] synthase (n-C6:0) | Butyryl-ACP (n-C4:0ACP) + proton + Malonyl-[acyl-carrier protein] → 3-Oxohexanoyl-[acyl-carrier protein] + acyl carrier protein + Carbon dioxide | cytoplasm | 2.3.1.41 | ERR1022431.contigs.RAST.CDS.3795 and ERR1022431.contigs.RAST.CDS.1155 | -
3-oxoacyl-[acyl-carrier-protein] reductase (n-C6:0) | 3-Oxohexanoyl-[acyl-carrier protein] + proton + Nicotinamide adenine dinucleotide phosphate - reduced ⇌ (R)-3-Hydroxyhexanoyl-[acyl-carrier protein] + Nicotinamide adenine dinucleotide phosphate | cytoplasm | 1.1.1.100 | ERR1022431.contigs.RAST.CDS.1489 or ERR1022431.contigs.RAST.CDS.1154 | -
6-methyl-heptanoyl-ACPmalonyl-[acyl-carrier-protein] C-acyltransferase (decarboxylating) | 6-methyl-heptanoyl-ACP + proton + Malonyl-[acyl-carrier protein] → 8-methyl-3-oxo-nonanoyl-ACP + acyl carrier protein + Carbon dioxide | cytoplasm | 2.3.1.41 | ERR1022431.contigs.RAST.CDS.3795 and ERR1022431.contigs.RAST.CDS.1155 | -
8-methyl-3-oxo-nonanoyl-ACPNADP+ oxidoreductase | 8-methyl-3-oxo-nonanoyl-ACP + proton + Nicotinamide adenine dinucleotide phosphate - reduced ⇌ 8-methyl-3-hydroxy-nonanoyl-ACP + Nicotinamide adenine dinucleotide phosphate | cytoplasm | 1.1.1.100 | ERR1022431.contigs.RAST.CDS.1154 or ERR1022431.contigs.RAST.CDS.1489 | -
3-oxoacyl-[acyl-carrier-protein] synthase (n-C8:0) | proton + Hexanoyl-ACP (n-C6:0ACP) + Malonyl-[acyl-carrier protein] → 3-Oxooctanoyl-[acyl-carrier protein] + acyl carrier protein + Carbon dioxide | cytoplasm | 2.3.1.41 | ERR1022431.contigs.RAST.CDS.3795 and ERR1022431.contigs.RAST.CDS.1155 | -
3-oxoacyl-[acyl-carrier-protein] reductase (n-C8:0) | 3-Oxooctanoyl-[acyl-carrier protein] + proton + Nicotinamide adenine dinucleotide phosphate - reduced ⇌ (R)-3-Hydroxyoctanoyl-[acyl-carrier protein] + Nicotinamide adenine dinucleotide phosphate | cytoplasm | 1.1.1.100 | ERR1022431.contigs.RAST.CDS.1489 or ERR1022431.contigs.RAST.CDS.1154 | -
8-methyl-nonanoyl-ACPmalonyl-[acyl-carrier-protein] C-acyltransferase (decarboxylating) | 8-methyl-nonanoyl-ACP + proton + Malonyl-[acyl-carrier protein] → 10-methyl-3-oxo-undecanoyl-ACP + acyl carrier protein + Carbon dioxide | cytoplasm | 2.3.1.41 | ERR1022431.contigs.RAST.CDS.3795 and ERR1022431.contigs.RAST.CDS.1155 | -
10-methyl-3-oxo-undecanoyl-ACPNADP+ oxidoreductase | 10-methyl-3-oxo-undecanoyl-ACP + proton + Nicotinamide adenine dinucleotide phosphate - reduced ⇌ 10-methyl-3-hydroxy-undecanoyl-ACP + Nicotinamide adenine dinucleotide phosphate | cytoplasm | 1.1.1.100 | ERR1022431.contigs.RAST.CDS.1154 or ERR1022431.contigs.RAST.CDS.1489 | -
beta-ketoacyl-ACP synthase | Acetyl-ACP + proton + Malonyl-[acyl-carrier protein] → acyl carrier protein + Acetoacetyl-ACP + Carbon dioxide | cytoplasm | 2.3.1.41 | ERR1022431.contigs.RAST.CDS.1155 and ERR1022431.contigs.RAST.CDS.3795 | -
3-oxoacyl-[acyl-carrier-protein] reductase (n-C4:0) | Acetoacetyl-ACP + proton + Nicotinamide adenine dinucleotide phosphate - reduced ⇌ (3R)-3-Hydroxyacyl-[acyl-carrier protein] + Nicotinamide adenine dinucleotide phosphate | cytoplasm | 1.1.1.100 | ERR1022431.contigs.RAST.CDS.1489 or ERR1022431.contigs.RAST.CDS.1154 | -
Fatty acid biosynthesis (n-C18:0) | Acetoacetyl-ACP + 23 proton + 7 Malonyl-[acyl-carrier protein] + 16 Nicotinamide adenine dinucleotide phosphate - reduced → 7 acyl carrier protein + 7 Carbon dioxide + 8 Water + 16 Nicotinamide adenine dinucleotide phosphate + Octadecanoyl-ACP (n-C18:0ACP) | cytoplasm | - | - | -

Subsystem: Fatty acid synthesis